Pathway: Citrate cycle (TCA cycle) - Corynebacterium pseudogenitalium
KEGG pathway cpsl00020
Organism: Corynebacterium pseudogenitalium (Prokaryotes > Bacteria > Actinomycetota > Corynebacterium)
Derived from the reference map by orthology, which does not show that the pathway is active here.
Only part of this genome's gene assignments is listed here.
Class: Metabolism > Carbohydrate metabolism

The citrate cycle (TCA cycle, Krebs cycle) is an important aerobic pathway for the final steps of the oxidation of carbohydrates and fatty acids. The cycle starts with acetyl-CoA, the activated form of acetate, derived from glycolysis and pyruvate oxidation for carbohydrates and from beta oxidation of fatty acids. The two-carbon acetyl group in acetyl-CoA is transferred to the four-carbon compound of oxaloacetate to form the six-carbon compound of citrate. In a series of reactions two carbons in citrate are oxidized to CO2 and the reaction pathway supplies NADH for use in the oxidative phosphorylation and other metabolic processes. The pathway also supplies important precursor metabolites including 2-oxoglutarate. At the end of the cycle the remaining four-carbon part is transformed back to oxaloacetate. According to the genome sequence data, many organisms seem to lack genes for the full cycle, but contain genes for specific segments.

Citrate cycle, second carbon oxidation, 2-oxoglutarate => oxaloacetate (module M00011, complete in this genome)
1. 2-Oxoglutarate + Enzyme N6-(lipoyl)lysine => [Dihydrolipoyllysine-residue succinyltransferase] S-succinyldihydrolipoyllysine. 2-Oxoglutarate + Thiamin diphosphate <=> 3-Carboxy-1-hydroxypropyl-ThPP + CO2 (R00621, EC 1.2.4.2). Catalysed by multifunctional 2-oxoglutarate metabolism enzyme: KBP54_04580. Then: 3-Carboxy-1-hydroxypropyl-ThPP + Enzyme N6-(lipoyl)lysine <=> [Dihydrolipoyllysine-residue succinyltransferase] S-succinyldihydrolipoyllysine + Thiamin diphosphate (R03316, EC 1.2.4.2). Catalysed by multifunctional 2-oxoglutarate metabolism enzyme: KBP54_04580. Alternatively: 2-Oxoglutarate + Enzyme N6-(lipoyl)lysine <=> [Dihydrolipoyllysine-residue succinyltransferase] S-succinyldihydrolipoyllysine + CO2 (R01700, EC 1.2.4.2). Catalysed by multifunctional 2-oxoglutarate metabolism enzyme: KBP54_04580.
2. [Dihydrolipoyllysine-residue succinyltransferase] S-succinyldihydrolipoyllysine <=> Succinyl-CoA + Enzyme N6-(dihydrolipoyl)lysine. Succinyl-CoA + Enzyme N6-(dihydrolipoyl)lysine <=> CoA + [Dihydrolipoyllysine-residue succinyltransferase] S-succinyldihydrolipoyllysine (R02570, EC 2.3.1.61). Catalysed by multifunctional 2-oxoglutarate metabolism enzyme: KBP54_04580.
3. Enzyme N6-(dihydrolipoyl)lysine <=> Enzyme N6-(lipoyl)lysine. Enzyme N6-(dihydrolipoyl)lysine + NAD+ <=> Enzyme N6-(lipoyl)lysine + NADH + H+ (R07618, EC 1.8.1.4). Catalysed by dihydrolipoyl dehydrogenase: lpdA (KBP54_01110).
4. Succinyl-CoA <=> Succinate. Succinyl-CoA + Acetate <=> Acetyl-CoA + Succinate (R10343, EC 2.8.3.18). Catalysed by succinyl-CoA:acetate CoA-transferase: KBP54_09080.
5. Succinate <=> Fumarate. Quinone + Succinate <=> Hydroquinone + Fumarate (R02164, EC 1.3.5.1). Catalysed by succinate dehydrogenase flavoprotein subunit: KBP54_01120; succinate dehydrogenase iron-sulfur subunit: KBP54_01125; succinate dehydrogenase cytochrome b subunit: KBP54_01115.
6. Fumarate <=> (S)-Malate. Reaction R01082.
7. (S)-Malate => Oxaloacetate. (S)-Malate + Quinone <=> Oxaloacetate + Hydroquinone (R00361, EC 1.1.5.4). Catalysed by malate dehydrogenase (quinone): mqo (KBP54_06940).

Pyruvate oxidation, pyruvate => acetyl-CoA (module M00307, complete in this genome)
1. Pyruvate + Thiamin diphosphate => 2-(alpha-Hydroxyethyl)thiamine diphosphate. Pyruvate + Thiamin diphosphate <=> 2-(alpha-Hydroxyethyl)thiamine diphosphate + CO2 (R00014, EC 1.2.4.1). Catalysed by pyruvate dehydrogenase E1 component: aceE (KBP54_07885).
2. 2-(alpha-Hydroxyethyl)thiamine diphosphate + Enzyme N6-(lipoyl)lysine <=> [Dihydrolipoyllysine-residue acetyltransferase] S-acetyldihydrolipoyllysine + Thiamin diphosphate (R03270, EC 1.2.4.1). Catalysed by pyruvate dehydrogenase E1 component: aceE.
3. [Dihydrolipoyllysine-residue acetyltransferase] S-acetyldihydrolipoyllysine <=> Acetyl-CoA + Enzyme N6-(dihydrolipoyl)lysine. Acetyl-CoA + Enzyme N6-(dihydrolipoyl)lysine <=> CoA + [Dihydrolipoyllysine-residue acetyltransferase] S-acetyldihydrolipoyllysine (R02569, EC 2.3.1.12). Catalysed by pyruvate dehydrogenase E2 component (dihydrolipoyllysine-residue acetyltransferase): sucB (KBP54_07625).
Alternative to steps 1-3: Pyruvate => Acetyl-CoA. Pyruvate + CoA + NAD+ <=> Acetyl-CoA + CO2 + NADH + H+ (R00209, EC 1.2.1.104). Catalysed by pyruvate dehydrogenase E1 component: aceE; dihydrolipoyl dehydrogenase: lpdA; pyruvate dehydrogenase E2 component (dihydrolipoyllysine-residue acetyltransferase): sucB.
4. Enzyme N6-(dihydrolipoyl)lysine <=> Enzyme N6-(lipoyl)lysine. Reaction R07618 (lpdA), as in step 3 of module M00011.

Citrate cycle, first carbon oxidation, oxaloacetate => 2-oxoglutarate (module M00010, complete in this genome)
1. Oxaloacetate + Acetyl-CoA <=> Citrate. Reaction R00351.
2. Citrate <=> Isocitrate. Citrate <=> cis-Aconitate + H2O (R01325, EC 4.2.1.3). Catalysed by aconitate hydratase A / 2-methylisocitrate dehydratase: acnA (KBP54_05970). Then: Isocitrate <=> cis-Aconitate + H2O (R01900, EC 4.2.1.3). Catalysed by aconitate hydratase A / 2-methylisocitrate dehydratase: acnA. Alternatively: Citrate <=> Isocitrate (R01324, EC 4.2.1.3). Catalysed by aconitate hydratase A / 2-methylisocitrate dehydratase: acnA.
3. Isocitrate => 2-Oxoglutarate. Reaction R01899 then R00268 or R00267 or R00709.

Further reactions
Oxaloacetate => Phosphoenolpyruvate. GTP + Oxaloacetate <=> GDP + Phosphoenolpyruvate + CO2 (R00431, EC 4.1.1.32). Catalysed by phosphoenolpyruvate carboxykinase (GTP): KBP54_10065.
Oxaloacetate => Phosphoenolpyruvate. ITP + Oxaloacetate <=> IDP + Phosphoenolpyruvate + CO2 (R00726, EC 4.1.1.32). Catalysed by phosphoenolpyruvate carboxykinase (GTP): KBP54_10065.

Modules complete in this genome
Citrate cycle, first carbon oxidation, oxaloacetate => 2-oxoglutarate (M00010)
Citrate cycle, second carbon oxidation, 2-oxoglutarate => oxaloacetate (M00011)
Gluconeogenesis, oxaloacetate => fructose-6P (M00003)
Pyruvate oxidation, pyruvate => acetyl-CoA (M00307)
Methylcitrate cycle (M00982)
